RNA biosynthesis > transcriptional regulation > Homeobox  transcription factor superfamily > transcription factor (BEL)
Selaginella moellendorffii, MapMan bin assignment (PLAZA 5.0)

Identifier: 15.5.3.5
Parent bin: RNA biosynthesis > transcriptional regulation > Homeobox  transcription factor superfamily

Genes assigned to this bin (2):
- SMO358G0127
- SMO118G0544
